One subsystem of Gut microbiome atlas model msp_1906, a genome-scale metabolic model of unclassified Anaerostipes (metagenomic species pangenome msp_1906): 14 reactions.
The model file names no subsystems; reactions are grouped by the subsystem or pathway that their identifiers have in BiGG, VMH, KEGG or MetaCyc, so a group may be only a fragment of its pathway.

1. 5-Aminolevulinate hydro-lyase(adding 5-aminolevulinate and, EC 4.2.1.24
   2 5-Aminolevulinate -> 2 H2O + H+ + Porphobilinogen  (cytosol)

2. Porphobilinogen ammonia-lyase (polymerizing), EC 2.5.1.61, 4.3.1.8
   H2O + 4 Porphobilinogen -> 4 NH3 + Hydroxymethylbilane  (cytosol)

3. Hydroxymethylbilane hydro-lyase(cyclizing), EC 4.2.1.75
   Hydroxymethylbilane <-> H2O + UroporphyrinogenIII  (cytosol)

4. (S)-4-Amino-5-oxopentanoate 4,5-aminomutase, EC 5.4.3.8
   5-Aminolevulinate <-> L-Glutamate1-semialdehyde  (cytosol)

5. L-glutamate-semialdehyde: NADP+, EC 1.2.1.70
   NADPH + H+ + L-Glutamyl-tRNA-Glu <-> NADP + L-Glutamate1-semialdehyde + tRNA-Glu  (cytosol)

6. L-Glutamate:tRNA(Glu) ligase (AMP-forming), EC 6.1.1.17, 6.1.1.24
   ATP + L-Glutamate + H+ + tRNA-Glu -> PPi + AMP + L-Glutamyl-tRNA-Glu  (cytosol)

7. S-Adenosyl-L-methionine:precorrin-3B C17-methyltransferase, EC 2.1.1.131
   S-Adenosyl-L-methionine + Precorrin 3B <-> S-Adenosyl-homocysteine + 2 H+ + Precorrin 4  (cytosol)

8. S-adenosyl-L-methionine:precorrin-4 C11 methyltransferase, EC 2.1.1.133
   S-Adenosyl-L-methionine + Precorrin 4 <-> S-Adenosyl-homocysteine + H+ + Precorrin 5  (cytosol)

9. precorrin-3B C17-methyltransferase, EC 2.1.1.131
   S-Adenosyl-L-methionine + Cobalt-precorrin 3 <-> S-Adenosyl-homocysteine + H+ + Cobalt-precorrin 4  (cytosol)

10. cobalt-precorrin-4 methyltransferase, EC 2.1.1.133
   S-Adenosyl-L-methionine + Cobalt-precorrin 4 <-> S-Adenosyl-homocysteine + Cobalt-precorrin 5  (cytosol)

11. adenosylcobyric acid synthase (glutamine-hydrolysing), EC 6.3.5.10
   4 H2O + 4 ATP + 4 L-Glutamine + Adenosyl cobyrinate diamide <-> 4 ADP + 4 Phosphate + 4 L-Glutamate + 4 H+ + Adenosylcobyric acid  (cytosol)

12. adenosylcobyric acid:(R)-1-aminopropan-2-yl phosphate ligase, EC 6.3.1.10
   ATP + (R)-1-Aminopropan-2-yl phosphate + Adenosylcobyric acid <-> ADP + Phosphate + 2 H+ + Adenosyl cobinamide phosphate  (cytosol)

13. L-threonine-O-3-phosphate carboxy-lyase, EC 4.1.1.81
   H+ + L-Threonine phosphate -> CO2 + (R)-1-Aminopropan-2-yl phosphate  (cytosol)

14. adenosylcobyric acid:(R)-1-aminopropan-2-ol ligase (ADP-forming), EC 6.3.1.10
   ADP + Phosphate + H+ + Adenosyl cobinamide -> ATP + 1-Aminopropan-2-ol + Adenosylcobyric acid  (cytosol)

Subsystem: Porphyrin and chlorophyll metabolism